Organism: Rhizobium esperanzae. Proteins placed by automatic annotation (unreviewed entries).

Sub-pathway: 4-methyl-5-(2-phosphoethyl)-thiazole from 5-(2-hydroxyethyl)-4-methylthiazole
Step 1 of 1: hydroxyethylthiazole kinase (EC 2.7.1.50). Genes: thiM (GGE15_005260, A0A7W6XZR4)
  5-(2-hydroxyethyl)-4-methylthiazole + ATP = 4-methyl-5-(2-phosphooxyethyl)-thiazole + ADP + H(+) [RHEA:24212]

Sub-pathway: thiamine phosphate from 4-amino-2-methyl-5-diphosphomethylpyrimidine and 4-methyl-5-(2-phosphoethyl)-thiazole
Step 1 of 1: thiamine phosphate synthase (EC 2.5.1.3). Genes: thiE (GGE15_005261, A0A7W6UPJ5)
  2-[(2R,5Z)-2-carboxy-4-methylthiazol-5(2H)-ylidene]ethyl phosphate + 4-amino-2-methyl-5-(diphosphooxymethyl)pyrimidine + 2 H(+) = thiamine phosphate + CO2 + diphosphate [RHEA:47844]
  4-methyl-5-(2-phosphooxyethyl)-thiazole + 4-amino-2-methyl-5-(diphosphooxymethyl)pyrimidine + H(+) = thiamine phosphate + diphosphate [RHEA:22328]
  2-(2-carboxy-4-methylthiazol-5-yl)ethyl phosphate + 4-amino-2-methyl-5-(diphosphooxymethyl)pyrimidine + 2 H(+) = thiamine phosphate + CO2 + diphosphate [RHEA:47848]
Step 1 of 1: thiamine phosphate synthase (EC 2.5.1.3). Genes: GGE15_004923 (A0A7W6UQD6)
  2-[(2R,5Z)-2-carboxy-4-methylthiazol-5(2H)-ylidene]ethyl phosphate + 4-amino-2-methyl-5-(diphosphooxymethyl)pyrimidine + 2 H(+) = thiamine phosphate + CO2 + diphosphate [RHEA:47844]
  2-(2-carboxy-4-methylthiazol-5-yl)ethyl phosphate + 4-amino-2-methyl-5-(diphosphooxymethyl)pyrimidine + 2 H(+) = thiamine phosphate + CO2 + diphosphate [RHEA:47848]
  4-methyl-5-(2-phosphooxyethyl)-thiazole + 4-amino-2-methyl-5-(diphosphooxymethyl)pyrimidine + H(+) = thiamine phosphate + diphosphate [RHEA:22328]

Not placed at a step:
Member: phosphomethylpyrimidine synthase (EC 4.1.99.17). Genes: thiC (GGE15_004919, A0A7W6UP13)
  5-amino-1-(5-phospho-beta-D-ribosyl)imidazole + S-adenosyl-L-methionine = 4-amino-2-methyl-5-(phosphooxymethyl)pyrimidine + CO + 5'-deoxyadenosine + formate + L-methionine + 3 H(+) [RHEA:24840]
Member: thiazole synthase (EC 2.8.1.10). Genes: thiG (GGE15_004922, A0A7W6UNV3)
  [ThiS sulfur-carrier protein]-C-terminal-Gly-aminoethanethioate + 2-iminoacetate + 1-deoxy-D-xylulose 5-phosphate = [ThiS sulfur-carrier protein]-C-terminal Gly-Gly + 2-[(2R,5Z)-2-carboxy-4-methylthiazol-5(2H)-ylidene]ethyl phosphate + 2 H2O + H(+) [RHEA:26297]
Member: aminopyrimidine aminohydrolase (EC 3.5.99.2). Genes: GGE15_002230 (A0A7W6UIS4), GGE15_005609 (A0A7W6UQ73)
  4-amino-5-aminomethyl-2-methylpyrimidine + H2O = 4-amino-5-hydroxymethyl-2-methylpyrimidine + NH4(+) [RHEA:31799]
  thiamine + H2O = 5-(2-hydroxyethyl)-4-methylthiazole + 4-amino-5-hydroxymethyl-2-methylpyrimidine + H(+) [RHEA:17509]
Other members. Genes: GGE15_005262 (A0A7W6UPS0), GGE15_004920 (A0A7W6UQM6)

Pathway: thiamine diphosphate biosynthesis (cofactor biosynthesis) in Rhizobium esperanzae.
